Vegetative structure development

Organism: Oryza glumaepatula
Source: Plant Reactome R-OGU-9031670; GO: developmental vegetative growth (GO:0080186)

Inferred computationally, by protein orthology, from the curated rice pathway; names of forms and residue numbers follow that pathway's proteins.

Part of: Growth and developmental processes
Sub-pathways:
- Root structure development

Genes (sub-pathways included) (36): GATB, OGLUM01G09880, OGLUM01G10950, OGLUM01G34510, OGLUM01G35360, OGLUM01G39690, OGLUM01G40240, OGLUM01G41900, OGLUM01G44540, OGLUM01G44660, OGLUM01G44700, OGLUM01G46300, OGLUM02G01490, OGLUM02G20300, OGLUM02G36520, OGLUM03G13230, OGLUM03G14260, OGLUM03G14610, OGLUM03G26740, OGLUM03G33370, OGLUM04G17460, OGLUM05G03480, OGLUM05G15890, OGLUM05G29430, OGLUM06G00460, OGLUM06G03690, OGLUM06G05450, OGLUM06G06090, OGLUM07G06740, OGLUM07G14780, OGLUM08G03280, OGLUM09G15310, OGLUM10G01040, OGLUM10G09040, OGLUM10G19760, OGLUM11G10140